# Valine, leucine and isoleucine biosynthesis - Ralstonia syzygii subsp. celebesensis
KEGG pathway rsg00290
Organism: Ralstonia syzygii subsp. celebesensis (Prokaryotes > Bacteria > Betaproteobacteria > Ralstonia)
Projected from a reference pathway through KEGG orthologs, so not all of it need apply to this organism.
Only part of this genome's gene assignments is listed here.
Class: Metabolism > Amino acid metabolism

[Valine/isoleucine biosynthesis, pyruvate => valine / 2-oxobutanoate => isoleucine (module M00019, complete in this genome)]
1. Pyruvate => (S)-2-Acetolactate. (S)-2-Acetolactate + CO2 <=> 2 Pyruvate (R00226, EC 2.2.1.6). Catalysed by acetolactate synthase I/II/III large subunit: JK151_11080, JK151_12860; acetolactate synthase I/III small subunit: ilvN (JK151_12855).
2. (S)-2-Acetolactate <=> 3-Hydroxy-3-methyl-2-oxobutanoic acid (R05071, EC 1.1.1.86). Catalysed by ketol-acid reductoisomerase: ilvC (JK151_12850).
3. 3-Hydroxy-3-methyl-2-oxobutanoic acid <=> (R)-2,3-Dihydroxy-3-methylbutanoate. (R)-2,3-Dihydroxy-3-methylbutanoate + NADP+ <=> 3-Hydroxy-3-methyl-2-oxobutanoic acid + NADPH + H+ (R04440, EC 1.1.1.86). Catalysed by ketol-acid reductoisomerase: ilvC.
  Alternative to steps 2-3: (S)-2-Acetolactate => (R)-2,3-Dihydroxy-3-methylbutanoate. (R)-2,3-Dihydroxy-3-methylbutanoate + NADP+ <=> (S)-2-Acetolactate + NADPH + H+ (R04439, EC 1.1.1.86). Catalysed by ketol-acid reductoisomerase: ilvC.
4. (R)-2,3-Dihydroxy-3-methylbutanoate => 3-Methyl-2-oxobutanoic acid. (R)-2,3-Dihydroxy-3-methylbutanoate <=> 3-Methyl-2-oxobutanoic acid + H2O (R04441, EC 4.2.1.9). Catalysed by dihydroxy-acid dehydratase: ilvD (JK151_17430).
5. 3-Methyl-2-oxobutanoic acid => L-Valine. L-Valine + 2-Oxoglutarate <=> 3-Methyl-2-oxobutanoic acid + L-Glutamate (R01214, EC 2.6.1.42). Catalysed by branched-chain amino acid aminotransferase: JK151_05580.
6. New starting compound: 2-Oxobutanoate => (S)-2-Aceto-2-hydroxybutanoate. Pyruvate + 2-Oxobutanoate <=> (S)-2-Aceto-2-hydroxybutanoate + CO2 (R08648, EC 2.2.1.6). Catalysed by acetolactate synthase I/II/III large subunit: JK151_11080, JK151_12860; acetolactate synthase I/III small subunit: ilvN.
7. (S)-2-Aceto-2-hydroxybutanoate <=> (R)-3-Hydroxy-3-methyl-2-oxopentanoate (R05069, EC 1.1.1.86). Catalysed by ketol-acid reductoisomerase: ilvC.
8. (R)-3-Hydroxy-3-methyl-2-oxopentanoate <=> (R)-2,3-Dihydroxy-3-methylpentanoate. (R)-2,3-Dihydroxy-3-methylpentanoate + NADP+ <=> (R)-3-Hydroxy-3-methyl-2-oxopentanoate + NADPH + H+ (R05068, EC 1.1.1.86). Catalysed by ketol-acid reductoisomerase: ilvC.
9. (R)-2,3-Dihydroxy-3-methylpentanoate => (S)-3-Methyl-2-oxopentanoic acid. (R)-2,3-Dihydroxy-3-methylpentanoate <=> (S)-3-Methyl-2-oxopentanoic acid + H2O (R05070, EC 4.2.1.9). Catalysed by dihydroxy-acid dehydratase: ilvD.
10. (S)-3-Methyl-2-oxopentanoic acid => L-Isoleucine. L-Isoleucine + 2-Oxoglutarate <=> (S)-3-Methyl-2-oxopentanoic acid + L-Glutamate (R02199, EC 2.6.1.42). Catalysed by branched-chain amino acid aminotransferase: JK151_05580.

[Leucine biosynthesis, 2-oxoisovalerate => 2-oxoisocaproate (module M00432, complete in this genome)]
1. 3-Methyl-2-oxobutanoic acid + Acetyl-CoA => alpha-Isopropylmalate. alpha-Isopropylmalate + CoA <=> Acetyl-CoA + 3-Methyl-2-oxobutanoic acid + H2O (R01213, EC 2.3.3.13). Catalysed by 2-isopropylmalate synthase: JK151_12825.
2. alpha-Isopropylmalate <=> (2R,3S)-3-Isopropylmalate. alpha-Isopropylmalate <=> 2-Isopropylmaleate + H2O (R03968, EC 4.2.1.33). Catalysed by 3-isopropylmalate/(R)-2-methylmalate dehydratase large subunit: leuC (JK151_21210); 3-isopropylmalate/(R)-2-methylmalate dehydratase small subunit: leuD (JK151_21205). Then: (2R,3S)-3-Isopropylmalate <=> 2-Isopropylmaleate + H2O (R04001, EC 4.2.1.33). Catalysed by 3-isopropylmalate/(R)-2-methylmalate dehydratase large subunit: leuC; 3-isopropylmalate/(R)-2-methylmalate dehydratase small subunit: leuD.
3. (2R,3S)-3-Isopropylmalate => 4-Methyl-2-oxopentanoate. (2R,3S)-3-Isopropylmalate + NAD+ <=> (2S)-2-Isopropyl-3-oxosuccinate + NADH + H+ (R04426, EC 1.1.1.85). Catalysed by 3-isopropylmalate dehydrogenase: leuB (JK151_21200). Then: 4-Methyl-2-oxopentanoate + CO2 <=> (2S)-2-Isopropyl-3-oxosuccinate (R01652). Non-enzymatic.

[Isoleucine biosynthesis, pyruvate => 2-oxobutanoate (module M00535, partly present)]
1. Pyruvate => (R)-2-Methylmalate. Reaction R07399.
2. (R)-2-Methylmalate => 2-Methylmaleate. (R)-2-Methylmalate <=> 2-Methylmaleate + H2O (R03896, EC 4.2.1.35). Catalysed by 3-isopropylmalate/(R)-2-methylmalate dehydratase large subunit: leuC; 3-isopropylmalate/(R)-2-methylmalate dehydratase small subunit: leuD.
3. 2-Methylmaleate => D-erythro-3-Methylmalate. 2-Methylmaleate + H2O <=> D-erythro-3-Methylmalate (R03898, EC 4.2.1.35). Catalysed by 3-isopropylmalate/(R)-2-methylmalate dehydratase large subunit: leuC; 3-isopropylmalate/(R)-2-methylmalate dehydratase small subunit: leuD.
4. D-erythro-3-Methylmalate => 2-Oxobutanoate. 2-Oxobutanoate + CO2 + NADH + H+ <=> D-erythro-3-Methylmalate + NAD+ (R00994, EC 1.1.1.85). Catalysed by 3-isopropylmalate dehydrogenase: leuB.

[Further reactions]
  L-Threonine => 2-Oxobutanoate. L-Threonine <=> 2-Oxobutanoate + Ammonia (R00996, EC 4.3.1.19). Catalysed by threonine dehydratase: ilvA (JK151_00610), JK151_20015; L-serine/L-threonine ammonia-lyase: JK151_22670.
  3-Methyl-2-oxobutanoic acid <=> L-Valine. L-Valine + Pyruvate <=> 3-Methyl-2-oxobutanoic acid + L-Alanine (R01215, EC 2.6.1.66). Catalysed by alanine-synthesizing transaminase: JK151_10945.
  L-Leucine <=> 4-Methyl-2-oxopentanoate. L-Leucine + 2-Oxoglutarate <=> 4-Methyl-2-oxopentanoate + L-Glutamate (R01090, EC 2.6.1.42). Catalysed by branched-chain amino acid aminotransferase: JK151_05580.

[Modules complete in this genome]
  Valine/isoleucine biosynthesis, pyruvate => valine / 2-oxobutanoate => isoleucine (M00019)
  Isoleucine biosynthesis, threonine => 2-oxobutanoate => isoleucine (M00570)
  Leucine biosynthesis, 2-oxoisovalerate => 2-oxoisocaproate (M00432)
